Creatine biosynthesis in Phytophthora rubi

Class: Amine and polyamine biosynthesis. Proteins placed by automatic annotation (unreviewed entries).

Other members. Genes: PR003_g13851 (A0A6A3LS62)
